Pathway: Legionellosis - Legionella lytica
KEGG pathway lly05134
Organism: Legionella lytica (Prokaryotes > Bacteria > other Gammaproteobacteria > Legionella)
Genes are placed on KEGG's reference pathway by orthology. The organism may not use every step.
Class: Human Diseases > Infectious disease: bacterial

Interactions and regulation (reference wiring, genes placed by orthology)
  Key: -> activation, -| inhibition, => induced expression, =| repressed expression, --- binding, -+- dissociation, ..> indirect effect, -/- lost interaction, ... state change.
  J2N86_12925 [drrA] is linked to 1-Phosphatidyl-1D-myo-inositol 4-phosphate (relation type not given)

Genes
  J2N86_02670: SEL1-like repeat protein [K15474]
  J2N86_09635: TrbC/VirB2 family protein [K03197]
  groL (J2N86_04775): chaperonin GroEL [K04077; EC 5.6.1.7]
  J2N86_10750: patatin-like phospholipase family protein [K15477]
  J2N86_12925: hypothetical protein [K15480; EC 2.7.7.108]
  sdhA (J2N86_03255): succinate dehydrogenase flavoprotein subunit [K00239; EC 1.3.5.1]
  J2N86_08985: E3 ubiquitin--protein ligase [K15488]
  lepA (J2N86_10220): elongation factor 4 [K03596]
  J2N86_07225: flagellin [K02406]
